Riboflavin biosynthesis in Cordyceps javanica

Class: Cofactor biosynthesis. Proteins placed by automatic annotation (unreviewed entries).

Sub-pathway: 2-hydroxy-3-oxobutyl phosphate from D-ribulose 5-phosphate
Step 1 of 1: 3,4-dihydroxy-2-butanone-4-phosphate synthase (EC 4.1.99.12). Genes: IF1G_03402 (A0A545V7G1)
  D-ribulose 5-phosphate = (2S)-2-hydroxy-3-oxobutyl phosphate + formate + H(+) [RHEA:18457]

Sub-pathway: riboflavin from 2-hydroxy-3-oxobutyl phosphate and 5-amino-6-(D-ribitylamino)uracil
Step 1 of 2: 6,7-dimethyl-8-ribityllumazine synthase (EC 2.5.1.78). Genes: IF1G_05597 (A0A545VZ80)
  (2S)-2-hydroxy-3-oxobutyl phosphate + 5-amino-6-(D-ribitylamino)uracil = 6,7-dimethyl-8-(1-D-ribityl)lumazine + phosphate + 2 H2O + H(+) [RHEA:26152]
